Organism: Nesterenkonia aurantiaca. Proteins placed by automatic annotation (unreviewed entries).

Sub-pathway: glycine from L-serine
Step 1 of 1: glycine hydroxymethyltransferase (EC 2.1.2.1). Genes: glyA (EV640_10371, A0A4R7G5E9)
  (6R)-5,10-methylene-5,6,7,8-tetrahydrofolate + glycine + H2O = (6S)-5,6,7,8-tetrahydrofolate + L-serine [RHEA:15481]

Pathway: glycine biosynthesis (amino-acid biosynthesis) in Nesterenkonia aurantiaca.
